glysoja_021965 targets
Glycine soja, PlantRegMap

Method: promoter scan with the factor's binding motif, no further support

Genes with the motif in their promoter (651):
glysoja_011621, glysoja_013724, glysoja_049502, glysoja_012492, glysoja_013969, glysoja_046595, glysoja_003949, glysoja_020572, glysoja_008962, glysoja_003537, glysoja_008871, glysoja_010182, glysoja_041593, glysoja_039554, glysoja_040464, glysoja_035851, glysoja_022590, glysoja_039436, glysoja_009994, glysoja_035251, glysoja_038380, glysoja_012331, glysoja_030026, glysoja_036548, glysoja_049468,
glysoja_024944, glysoja_032373, glysoja_044592, glysoja_017256, glysoja_021624, glysoja_013403, glysoja_028808, glysoja_027071, glysoja_027512, glysoja_025037, glysoja_028765, glysoja_045034, glysoja_004948, glysoja_023579, glysoja_047026, glysoja_002696, glysoja_017782, glysoja_009432, glysoja_030077, glysoja_039535, glysoja_019300, glysoja_033050, glysoja_044643, glysoja_027698, glysoja_024744,
glysoja_015078, glysoja_010944, glysoja_049996, glysoja_036432, glysoja_041575, glysoja_035310, glysoja_033634, glysoja_026739, glysoja_049994, glysoja_026228, glysoja_040515, glysoja_003793, glysoja_016645, glysoja_004102, glysoja_033939, glysoja_018045, glysoja_050051, glysoja_049154, glysoja_007563, glysoja_026158, glysoja_039581, glysoja_007104, glysoja_039224, glysoja_008601, glysoja_041508,
glysoja_009262, glysoja_039520, glysoja_015377, glysoja_003764, glysoja_003485, glysoja_048382, glysoja_049113, glysoja_018106, glysoja_006425, glysoja_010943, glysoja_033232, glysoja_014878, glysoja_030374, glysoja_039321, glysoja_033445, glysoja_039479, glysoja_041717, glysoja_039539, glysoja_049137, glysoja_022646, glysoja_026440, glysoja_045172, glysoja_039737, glysoja_010497, glysoja_042054,
glysoja_001598, glysoja_047679, glysoja_040534, glysoja_038402, glysoja_036084, glysoja_044171, glysoja_005935, glysoja_029118, glysoja_019645, glysoja_007819, glysoja_019922, glysoja_038558, glysoja_018517, glysoja_006357, glysoja_034697, glysoja_002455, glysoja_039415, glysoja_014947, glysoja_014719, glysoja_042383, glysoja_007557, glysoja_005715, glysoja_012648, glysoja_037745, glysoja_048638,
glysoja_016589, glysoja_001920, glysoja_041796, glysoja_029767, glysoja_021931, glysoja_003347, glysoja_021958, glysoja_001864, glysoja_021960, glysoja_035983, glysoja_020419, glysoja_030540, glysoja_049012, glysoja_047289, glysoja_041138, glysoja_006663, glysoja_013529, glysoja_048683, glysoja_016584, glysoja_042736, glysoja_035382, glysoja_028962, glysoja_034076, glysoja_007071, glysoja_039806,
glysoja_012121, glysoja_010817, glysoja_029520, glysoja_012917, glysoja_050052, glysoja_018717, glysoja_040347, glysoja_042557, glysoja_049856, glysoja_021234, glysoja_035844, glysoja_033492, glysoja_044150, glysoja_047577, glysoja_025652, glysoja_013987, glysoja_020219, glysoja_010912, glysoja_046846, glysoja_005107, glysoja_035869, glysoja_022677, glysoja_027711, glysoja_048011, glysoja_011013,
glysoja_032761, glysoja_032409, glysoja_020285, glysoja_022076, glysoja_015108, glysoja_039908, glysoja_038062, glysoja_025074, glysoja_013333, glysoja_002807, glysoja_030970, glysoja_015983, glysoja_024828, glysoja_014191, glysoja_033764, glysoja_000883, glysoja_044465, glysoja_020451, glysoja_014758, glysoja_011531, glysoja_003723, glysoja_013087, glysoja_033902, glysoja_001620, glysoja_000763,
glysoja_000133, glysoja_046878, glysoja_038892, glysoja_004642, glysoja_003714, glysoja_014751, glysoja_030909, glysoja_029680, glysoja_043243, glysoja_024585, glysoja_048240, glysoja_021442, glysoja_042904, glysoja_001214, glysoja_017302, glysoja_039990, glysoja_018566, glysoja_023404, glysoja_049218, glysoja_005105, glysoja_016509, glysoja_035964, glysoja_038716, glysoja_046947, glysoja_032511,
glysoja_018062, glysoja_031773, glysoja_043510, glysoja_045153, glysoja_017898, glysoja_042063, glysoja_023097, glysoja_001575, glysoja_020207, glysoja_025349, glysoja_031235, glysoja_012528, glysoja_025424, glysoja_021096, glysoja_026227, glysoja_030299, glysoja_012707, glysoja_031213, glysoja_036152, glysoja_032339, glysoja_031253, glysoja_014052, glysoja_023663, glysoja_041553, glysoja_026930,
glysoja_002662, glysoja_005579, glysoja_041722, glysoja_044869, glysoja_008702, glysoja_011808, glysoja_044911, glysoja_025598, glysoja_005613, glysoja_009175, glysoja_022235, glysoja_008546, glysoja_020164, glysoja_029170, glysoja_009092, glysoja_006285, glysoja_043777, glysoja_029215, glysoja_042649, glysoja_032132, glysoja_006313, glysoja_031650, glysoja_018672, glysoja_001579, glysoja_048800,
glysoja_011757, glysoja_030972, glysoja_018092, glysoja_025483, glysoja_040530, glysoja_035824, glysoja_024505, glysoja_020427, glysoja_048168, glysoja_046482, glysoja_010427, glysoja_022490, glysoja_040884, glysoja_027749, glysoja_002587, glysoja_042472, glysoja_025578, glysoja_007195, glysoja_013182, glysoja_025897, glysoja_046557, glysoja_029775, glysoja_050278, glysoja_043002, glysoja_026717,
glysoja_006817, glysoja_026351, glysoja_012653, glysoja_025666, glysoja_032674, glysoja_033017, glysoja_021763, glysoja_026374, glysoja_010292, glysoja_004110, glysoja_030708, glysoja_008806, glysoja_007026, glysoja_032820, glysoja_015080, glysoja_039063, glysoja_010907, glysoja_038321, glysoja_006734, glysoja_003724, glysoja_017546, glysoja_042341, glysoja_033448, glysoja_021013, glysoja_027511,
glysoja_035094, glysoja_014840, glysoja_012660, glysoja_027303, glysoja_038963, glysoja_022879, glysoja_027445, glysoja_009070, glysoja_030168, glysoja_025392, glysoja_005576, glysoja_032110, glysoja_025971, glysoja_038879, glysoja_014486, glysoja_018982, glysoja_035029, glysoja_005593, glysoja_043436, glysoja_009697, glysoja_029017, glysoja_034696, glysoja_041641, glysoja_013289, glysoja_032586,
glysoja_029446, glysoja_049522, glysoja_013185, glysoja_039187, glysoja_049434, glysoja_010961, glysoja_027890, glysoja_020277, glysoja_041308, glysoja_035434, glysoja_014057, glysoja_022575, glysoja_036370, glysoja_030156, glysoja_000411, glysoja_037755, glysoja_046065, glysoja_016423, glysoja_035395, glysoja_018269, glysoja_049187, glysoja_040714, glysoja_034533, glysoja_030877, glysoja_044091,
glysoja_048197, glysoja_019165, glysoja_032711, glysoja_041872, glysoja_018999, glysoja_025609, glysoja_009201, glysoja_047407, glysoja_014705, glysoja_028955, glysoja_022071, glysoja_025412, glysoja_020275, glysoja_031924, glysoja_008606, glysoja_033332, glysoja_003043, glysoja_013503, glysoja_000748, glysoja_016386, glysoja_046847, glysoja_048690, glysoja_011731, glysoja_008904, glysoja_010876,
glysoja_002168, glysoja_046577, glysoja_013482, glysoja_011472, glysoja_011639, glysoja_046978, glysoja_034002, glysoja_034095, glysoja_019092, glysoja_040765, glysoja_047181, glysoja_032067, glysoja_015528, glysoja_044489, glysoja_026973, glysoja_008743, glysoja_045364, glysoja_043942, glysoja_025541, glysoja_007596, glysoja_024123, glysoja_021823, glysoja_020599, glysoja_033138, glysoja_020428,
glysoja_031656, glysoja_038578, glysoja_043655, glysoja_030579, glysoja_046768, glysoja_040484, glysoja_046425, glysoja_014155, glysoja_007796, glysoja_002033, glysoja_002284, glysoja_013576, glysoja_028194, glysoja_022277, glysoja_048095, glysoja_042084, glysoja_024023, glysoja_041776, glysoja_027446, glysoja_018907, glysoja_007543, glysoja_038113, glysoja_011923, glysoja_040893, glysoja_032869,
glysoja_003056, glysoja_029016, glysoja_011869, glysoja_045454, glysoja_043008, glysoja_009280, glysoja_044853, glysoja_004518, glysoja_035388, glysoja_020234, glysoja_038806, glysoja_047762, glysoja_047345, glysoja_014796, glysoja_008431, glysoja_035233, glysoja_034907, glysoja_003323, glysoja_033090, glysoja_040809, glysoja_048721, glysoja_048666, glysoja_013484, glysoja_017492, glysoja_037881,
glysoja_047980, glysoja_029744, glysoja_033998, glysoja_029808, glysoja_000347, glysoja_047260, glysoja_000961, glysoja_004490, glysoja_017203, glysoja_028420, glysoja_020604, glysoja_015226, glysoja_039851, glysoja_015669, glysoja_020510, glysoja_024586, glysoja_005249, glysoja_011758, glysoja_046963, glysoja_000908, glysoja_023714, glysoja_048250, glysoja_002565, glysoja_037586, glysoja_018849,
glysoja_049315, glysoja_005674, glysoja_038921, glysoja_011086, glysoja_036891, glysoja_011725, glysoja_027547, glysoja_040109, glysoja_025489, glysoja_045190, glysoja_017587, glysoja_018502, glysoja_003982, glysoja_034985, glysoja_031459, glysoja_020756, glysoja_040310, glysoja_023683, glysoja_003870, glysoja_023557, glysoja_029747, glysoja_039053, glysoja_050144, glysoja_050024, glysoja_002451,
glysoja_028252, glysoja_011250, glysoja_033194, glysoja_020232, glysoja_025674, glysoja_022164, glysoja_048027, glysoja_029967, glysoja_022131, glysoja_041762, glysoja_046762, glysoja_003568, glysoja_028866, glysoja_047809, glysoja_045521, glysoja_001627, glysoja_046999, glysoja_030422, glysoja_024119, glysoja_020576, glysoja_022517, glysoja_022498, glysoja_007811, glysoja_020763, glysoja_030045,
glysoja_006139, glysoja_022186, glysoja_024803, glysoja_043421, glysoja_010701, glysoja_014475, glysoja_009592, glysoja_000061, glysoja_028608, glysoja_007769, glysoja_049058, glysoja_023850, glysoja_005885, glysoja_014292, glysoja_040204, glysoja_041086, glysoja_009811, glysoja_014722, glysoja_049090, glysoja_024702, glysoja_043632, glysoja_036005, glysoja_020429, glysoja_011092, glysoja_000533,
glysoja_005716, glysoja_008034, glysoja_002683, glysoja_048944, glysoja_032979, glysoja_009700, glysoja_008520, glysoja_022930, glysoja_016809, glysoja_033253, glysoja_027947, glysoja_027893, glysoja_002243, glysoja_016472, glysoja_001633, glysoja_034972, glysoja_011109, glysoja_019884, glysoja_048682, glysoja_014076, glysoja_026634, glysoja_022901, glysoja_016352, glysoja_023454, glysoja_028074,
glysoja_030508, glysoja_003088, glysoja_030968, glysoja_003417, glysoja_040349, glysoja_036892, glysoja_049593, glysoja_017436, glysoja_011780, glysoja_005250, glysoja_020019, glysoja_024901, glysoja_037162, glysoja_049301, glysoja_017655, glysoja_010146, glysoja_046028, glysoja_003242, glysoja_025523, glysoja_034442, glysoja_017290, glysoja_041236, glysoja_012399, glysoja_005623, glysoja_009384,
glysoja_014198, glysoja_048036, glysoja_046144, glysoja_020290, glysoja_013184, glysoja_008797, glysoja_013659, glysoja_042811, glysoja_031298, glysoja_046885, glysoja_003729, glysoja_019835, glysoja_031464, glysoja_049317, glysoja_023456, glysoja_015119, glysoja_015896, glysoja_041793, glysoja_014079, glysoja_011443, glysoja_029838, glysoja_008179, glysoja_045163, glysoja_049128, glysoja_024915,
glysoja_028577
